AGORA2 Morganella morganii FDAARGOS 63: Nucleotide salvage pathway
Organism: Morganella morganii FDAARGOS 63
4 reactions and 4 genes.
Reactions are grouped by the subsystem they have in other AGORA2 strains.

1. Adenine Phosphoribosyltransferase, EC 2.4.2.7, 2.4.2.8
   Adenine + 5-Phospho-alpha-D-ribose 1-diphosphate → AMP + Diphosphate  (cytoplasm)
   Genes: Morganella_morganii_FDAARGOS_63__.RAST.CDS.133

2. Guanine Phosphoribosyltransferase, EC 2.4.2.22, 2.4.2.7, 2.4.2.8
   Guanine + 5-Phospho-alpha-D-ribose 1-diphosphate → GMP + Diphosphate  (cytoplasm)
   Genes: Morganella_morganii_FDAARGOS_63__.RAST.CDS.1835 or Morganella_morganii_FDAARGOS_63__.RAST.CDS.2006

3. Hypoxanthine Phosphoribosyltransferase (Hypoxanthine), EC 2.4.2.8
   Hypoxanthine + 5-Phospho-alpha-D-ribose 1-diphosphate → IMP + Diphosphate  (cytoplasm)
   Genes: Morganella_morganii_FDAARGOS_63__.RAST.CDS.1835

4. uracil phosphoribosyltransferase, EC 2.4.2.9
   5-Phospho-alpha-D-ribose 1-diphosphate + uracil → Diphosphate + UMP  (cytoplasm)
   Genes: unknown gene and Morganella_morganii_FDAARGOS_63__.RAST.CDS.3363

Genes: Morganella_morganii_FDAARGOS_63__.RAST.CDS.133, Morganella_morganii_FDAARGOS_63__.RAST.CDS.1835, Morganella_morganii_FDAARGOS_63__.RAST.CDS.2006, Morganella_morganii_FDAARGOS_63__.RAST.CDS.3363